Organism: Daucus carota
Source: MapMan bin assignment (PLAZA 5.0)

Plasmodesmal protein (10):
DCAR_007325 DCAR_008545 DCAR_011631 DCAR_014167 DCAR_014168 DCAR_018516 DCAR_024292 DCAR_026795 DCAR_027348 DCAR_030258

MapMan bin: External stimuli response > virus > virus movement
Identifier: 26.11.1
Parent bin: External stimuli response > virus
Child terms with annotated genes: External stimuli response > virus > virus movement > plasmodesmal protein (PDLP) (10)
